Organism: Streptomyces ferrugineus. Proteins placed by automatic annotation (unreviewed entries).

Sub-pathway: L-seryl-tRNA(Sec) from L-serine and tRNA(Sec)
Step 1 of 1: serine--tRNA ligase (EC 6.1.1.11). Genes: serS (IM697_01500, A0A7M2SLC5)
  tRNA(Ser) + L-serine + ATP = L-seryl-tRNA(Ser) + AMP + diphosphate + H(+) [RHEA:12292]
  tRNA(Sec) + L-serine + ATP = L-seryl-tRNA(Sec) + AMP + diphosphate + H(+) [RHEA:42580]

Pathway: selenocysteinyl-tRNA(Sec) biosynthesis (aminoacyl-trna biosynthesis) in Streptomyces ferrugineus.
